L-serine biosynthesis in Collichthys lucidus

Class: Amino-acid biosynthesis. Proteins placed by automatic annotation (unreviewed entries).

Sub-pathway: L-serine from 3-phospho-D-glycerate
Step 2 of 3: phosphoserine transaminase (EC 2.6.1.52). Genes: D9C73_012791 (A0A4U5UTC8), D9C73_012792 (A0A4V6APX6)
  O-phospho-L-serine + 2-oxoglutarate = 3-phosphooxypyruvate + L-glutamate [RHEA:14329]
  4-(phosphooxy)-L-threonine + 2-oxoglutarate = (R)-3-hydroxy-2-oxo-4-phosphooxybutanoate + L-glutamate [RHEA:16573]
Step 3 of 3: phosphoserine phosphatase (EC 3.1.3.3). Genes: D9C73_015172 (A0A4U5V119)
  O-phospho-D-serine + H2O = D-serine + phosphate [RHEA:24873]
  O-phospho-L-serine + H2O = L-serine + phosphate [RHEA:21208]
